Lipoprotein biosynthesis (N-acyl transfer) in Botrimarina hoheduenensis

Class: Protein modification. Proteins placed by automatic annotation (unreviewed entries).

Member: apolipoprotein N-acyltransferase (EC 2.3.1.269). Genes: lnt (Pla111_10530, A0A5C5WBI1)
  N-terminal S-1,2-diacyl-sn-glyceryl-L-cysteinyl-[lipoprotein] + a glycerophospholipid = N-acyl-S-1,2-diacyl-sn-glyceryl-L-cysteinyl-[lipoprotein] + a 2-acyl-sn-glycero-3-phospholipid + H(+) [RHEA:48228]
